Sulfur metabolism - Paenibacillus hunanensis
KEGG pathway phk00920
Organism: Paenibacillus hunanensis (Prokaryotes > Bacteria > Bacilli > Paenibacillus)
Projected from a reference pathway through KEGG orthologs, so not all of it need apply to this organism.
Class: Metabolism > Energy metabolism

[Assimilatory sulfate reduction, sulfate => H2S (module M00176, complete in this genome)]
1. Sulfate <=> Adenylyl sulfate. ATP + Sulfate <=> Diphosphate + Adenylyl sulfate (R00529, EC 2.7.7.4). Catalysed by sulfate adenylyltransferase: sat (SK066_20165).
2. Adenylyl sulfate => 3'-Phosphoadenylyl sulfate. ATP + Adenylyl sulfate <=> ADP + 3'-Phosphoadenylyl sulfate (R00509, EC 2.7.1.25). Catalysed by adenylylsulfate kinase: cysC (SK066_18765).
3. 3'-Phosphoadenylyl sulfate => Sulfite. Thioredoxin + 3'-Phosphoadenylyl sulfate <=> Thioredoxin disulfide + Sulfite + Adenosine 3',5'-bisphosphate (R02021, EC 1.8.4.8). Catalysed by phosphoadenosine phosphosulfate reductase: SK066_20170.
4. Sulfite <=> Hydrogen sulfide. Hydrogen sulfide + 3 NADP+ + 3 H2O <=> Sulfite + 3 NADPH + 3 H+ (R00858, EC 1.8.1.2). Catalysed by sulfite reductase (NADPH) flavoprotein alpha-component: SK066_12065; sulfite reductase (NADPH) hemoprotein beta-component: cysI (SK066_12060).

[Cysteine biosynthesis, serine => cysteine (module M00021, complete in this genome)]
1. L-Serine => O-Acetyl-L-serine. L-Serine + Acetyl-CoA <=> O-Acetyl-L-serine + CoA (R00586, EC 2.3.1.30). Catalysed by serine O-acetyltransferase: cysE (SK066_20440).
2. O-Acetyl-L-serine + Hydrogen sulfide => L-Cysteine. O-Acetyl-L-serine + Hydrogen sulfide <=> L-Cysteine + Acetate (R00897, EC 2.5.1.47). Catalysed by cysteine synthase: cysK (SK066_18440), cysK (SK066_00280).

[Further reactions]
Thiosulfate => Tetrathionate. 2 Thiosulfate + Decylubiquinone <=> Tetrathionate + Decylubiquinol (R07177, EC 1.8.5.2). Catalysed by thiosulfate dehydrogenase (quinone) large subunit: SK066_04230, SK066_04435.
3'-Phosphoadenylyl sulfate => Adenylyl sulfate. 3'-Phosphoadenylyl sulfate + H2O <=> Adenylyl sulfate + Orthophosphate (R00508, EC 3.1.3.7). Catalysed by bifunctional oligoribonuclease and PAP phosphatase NrnA: SK066_14330.
O-Succinyl-L-homoserine + Hydrogen sulfide => Succinate + L-Homocysteine. O-Succinyl-L-homoserine + Hydrogen sulfide <=> L-Homocysteine + Succinate (R01288, EC 2.5.1.48). Catalysed by cystathionine gamma-synthase: SK066_16560.
Thiosulfate => Sulfite. Thiosulfate + Cyanide ion <=> Sulfite + Thiocyanate (R01931, EC 2.8.1.1). Catalysed by thiosulfate/3-mercaptopyruvate sulfurtransferase: SK066_07240.
L-Homoserine => O-Succinyl-L-homoserine. Succinyl-CoA + L-Homoserine <=> CoA + O-Succinyl-L-homoserine (R01777, EC 2.3.1.46). Catalysed by homoserine O-succinyltransferase/O-acetyltransferase: metA (SK066_16570).
Alkanesulfonate => Sulfite. Alkanesulfonate + Reduced FMN + Oxygen <=> Aldehyde + FMN + Sulfite + H2O (R07210, EC 1.14.14.5). Catalysed by alkanesulfonate monooxygenase: SK066_12315.
Methanesulfonic acid => Sulfite. Methanesulfonic acid + Reduced FMN + Oxygen <=> FMN + Sulfite + H2O + Formaldehyde (R10206, EC 1.14.14.34, 1.14.14.5). Catalysed by alkanesulfonate monooxygenase: SK066_12315.

[Other genes on the map]
SK066_17235: sulfate ABC transporter substrate-binding protein [K23163]
cysT (SK066_17250): sulfate ABC transporter permease subunit CysT [K02046]
SK066_17245: sulfate ABC transporter permease subunit [K02047]
cysA (SK066_17240): sulfate ABC transporter ATP-binding protein [K02045; EC 7.3.2.3]
SK066_12620: ABC transporter substrate-binding protein [K15553]
SK066_18020: ABC transporter substrate-binding protein [K15553]
ssuC (SK066_12615): aliphatic sulfonate ABC transporter permease SsuC [K15554]
SK066_12610: ATP-binding cassette domain-containing protein [K15555; EC 7.6.2.14]
SK066_18030: ABC transporter ATP-binding protein [K15555; EC 7.6.2.14]
SK066_21710: ABC transporter ATP-binding protein [K15555; EC 7.6.2.14]

[Modules complete in this genome]
Cysteine biosynthesis, serine => cysteine (M00021)
Assimilatory sulfate reduction, sulfate => H2S (M00176)
